Organism: Dimargaris cristalligena. Proteins placed by automatic annotation (unreviewed entries).

Sub-pathway: IMP from hypoxanthine
Step 1 of 1: hypoxanthine phosphoribosyltransferase (EC 2.4.2.8). Genes: BJ085DRAFT_25035 (A0A4V1J415)
  IMP + diphosphate = hypoxanthine + 5-phospho-alpha-D-ribose 1-diphosphate [RHEA:17973]

Not placed at a step:
Other members. Genes: BJ085DRAFT_18606 (A0A4P9ZXF8)

Pathway: IMP biosynthesis via salvage pathway (purine metabolism) in Dimargaris cristalligena.
